A KEGG organism pathway
Organism: Salinigranum rubrum (Prokaryotes > Archaea > Methanobacteriota > Salinigranum)
The steps and any description are KEGG's general ones. This genome's genes are matched to them by orthology.

Genes:
C2R22_17355: peptidylprolyl isomerase [K03767; EC 5.2.1.8]
C2R22_17470: DNA-directed RNA polymerase subunit E'' [K15171]
C2R22_04385: transcription elongation factor Spt5 [K15172]

This pathway is Viral life cycle - HIV-1 - Salinigranum rubrum.
KEGG pathway srub03250
Class: Genetic Information Processing > Information processing in viruses
